One subsystem of 16bestgem Dictyota dichotoma MALE, a genome-scale metabolic model of Dictyota dichotoma: 3 reactions and 11 genes.

1. 1-Deoxy-D-xylulose-5-phosphate pyruvate-lyase (carboxylating)
   H+ + pyruvate + D-glyceraldehyde 3-phosphate -> 1-deoxy-D-xylulose 5-phosphate + CO2  (cytosol)
   Genes: (D_dichotoma_M_contig34_11581_1) or (D_dichotoma_M_contig649_17423_1) or (D_dichotoma_M_contig13_2321_1)

2. thiazole synthase
   1-deoxy-D-xylulose 5-phosphate + 2-iminoacetate + a thiocarboxylated-[ThiS sulfur-carrier protein] -> 2-[(2R,5Z)-2-carboxy-4-methylthiazol-5(2H)-ylidene]ethyl phosphate + 2 H2O + a [ThiS sulfur-carrier protein]  (cytosol)
   Genes: (D_dichotoma_M_contig2075_6729_1) or (D_dichotoma_M_contig2075_6730_1 and D_dichotoma_M_contig2075_6729_1) or (D_dichotoma_M_contig2075_6730_1)

3. cysteine:[ThiI sulfur-carrier protein]-L-cysteine sulfurtransferase desulfurase
   L-cysteine + a [ThiI sulfur-carrier protein]-L-cysteine -> L-alanine + a [ThiI sulfur-carrier protein]-S-sulfanyl-L-cysteine  (cytosol)
   Genes: (D_dichotoma_M_contig3785_12590_1) or (D_dichotoma_M_contig790_18727_1) or (D_dichotoma_M_contig1712_4846_1) or (D_dichotoma_M_contig118_1451_1 and D_dichotoma_M_contig42_13651_1) or (D_dichotoma_M_contig118_1451_1) or (D_dichotoma_M_contig593_16798_1)

Genes: D_dichotoma_M_contig34_11581_1, D_dichotoma_M_contig649_17423_1, D_dichotoma_M_contig13_2321_1, D_dichotoma_M_contig3785_12590_1, D_dichotoma_M_contig790_18727_1, D_dichotoma_M_contig1712_4846_1, D_dichotoma_M_contig118_1451_1, D_dichotoma_M_contig42_13651_1, D_dichotoma_M_contig593_16798_1, D_dichotoma_M_contig2075_6729_1, D_dichotoma_M_contig2075_6730_1

Subsystem: thiazole component of thiamine diphosphate biosynthesis I